Oxidoreductases: acting on iron-sulfur proteins as donors (EC 1.18) in the metabolic network seed_Seed214092_1 of Yersinia pestis

- Ferredoxin:NADP+ oxidoreductase (rxn05937): NADP(+) + a reduced ferredoxin [iron-sulfur] cluster <=> NADPH + an oxidized ferredoxin [iron-sulfur] cluster [cytoplasm]. Genes: peg.268. EC 1.18.1.2
